# Glycerophospholipid metabolism - Paracoccus fistulariae
KEGG pathway pfis00564
Organism: Paracoccus fistulariae (Prokaryotes > Bacteria > Alphaproteobacteria > Paracoccus)
Derived from the reference map by orthology, which does not show that the pathway is active here.
Only part of this genome's gene assignments is listed here.
Class: Metabolism > Lipid metabolism

Reactions:
  Phosphatidate => CDP-diacylglycerol. CTP + Phosphatidate <=> Diphosphate + CDP-diacylglycerol (R01799, EC 2.7.7.41). Catalysed by phosphatidate cytidylyltransferase: JHX87_16770.
  sn-Glycerol 3-phosphate <=> Glycerone phosphate. sn-Glycerol 3-phosphate + NAD+ <=> Glycerone phosphate + NADH + H+ (R00842, EC 1.1.1.94). Catalysed by glycerol-3-phosphate dehydrogenase (NAD(P)+): JHX87_07705.
  sn-Glycerol 3-phosphate <=> Glycerone phosphate. sn-Glycerol 3-phosphate + NADP+ <=> Glycerone phosphate + NADPH + H+ (R00844, EC 1.1.1.94). Catalysed by glycerol-3-phosphate dehydrogenase (NAD(P)+): JHX87_07705.
  sn-Glycerol 3-phosphate <=> Glycerone phosphate. sn-Glycerol 3-phosphate + FAD <=> Glycerone phosphate + FADH2 (R00848, EC 1.1.5.3). Catalysed by glycerol-3-phosphate dehydrogenase: glpD (JHX87_11430).
  sn-Glycerol 3-phosphate => 1-Acyl-sn-glycerol 3-phosphate. Acyl phosphate + sn-Glycerol 3-phosphate <=> 1-Acyl-sn-glycerol 3-phosphate + Orthophosphate (R12241, EC 2.3.1.275). Catalysed by acyl phosphate:glycerol-3-phosphate acyltransferase: plsY (JHX87_10665).
  CDP-diacylglycerol => Phosphatidylglycerophosphate. CDP-diacylglycerol + sn-Glycerol 3-phosphate <=> CMP + Phosphatidylglycerophosphate (R01801, EC 2.7.8.5). Catalysed by CDP-diacylglycerol---glycerol-3-phosphate 3-phosphatidyltransferase: pgsA (JHX87_10700).
  Phosphatidylglycerol => Cardiolipin. 2 Phosphatidylglycerol <=> Cardiolipin + Glycerol (R07390, EC 2.7.8.-). Catalysed by cardiolipin synthase A/B: cls (JHX87_00760), cls (JHX87_16490).
  CDP-diacylglycerol => Phosphatidylcholine. CDP-diacylglycerol + Choline <=> CMP + Phosphatidylcholine (R05794, EC 2.7.8.24). Catalysed by phosphatidylcholine synthase: JHX87_14730.
